Organism: Shewanella hanedai. Proteins placed by automatic annotation (unreviewed entries).

Sub-pathway: xanthine from guanine
Step 1 of 1: guanine deaminase (EC 3.5.4.3). Genes: guaD (FN961_21845, A0A553JIC9), guaD (FN961_18435, A0A553JKH6)
  guanine + H2O + H(+) = xanthine + NH4(+) [RHEA:14665]

Pathway: guanine degradation (purine metabolism) in Shewanella hanedai.
